# Galactose metabolism - Methanoculleus marisnigri
KEGG pathway mem00052
Organism: Methanoculleus marisnigri (Prokaryotes > Archaea > Methanobacteriota > Methanoculleus)
The steps and any description are KEGG's general ones. This genome's genes are matched to them by orthology.
Class: Metabolism > Carbohydrate metabolism

## Reactions
- UDP-alpha-D-galactose <=> UDP-glucose. UDP-glucose <=> UDP-alpha-D-galactose (R00291, EC 5.1.3.2). Catalysed by UDP-glucose 4-epimerase: Memar_0703.
- D-Tagatose 6-phosphate <=> D-Tagatose 1,6-bisphosphate. D-Tagatose 6-phosphate + ATP <=> D-Tagatose 1,6-bisphosphate + ADP (R03236, EC 2.7.1.11). Catalysed by 6-phosphofructokinase 1: Memar_0927; ATP-dependent phosphofructokinase / diphosphate-dependent phosphofructokinase: Memar_1368.
- D-Tagatose 6-phosphate <=> D-Tagatose 1,6-bisphosphate. CTP + D-Tagatose 6-phosphate <=> CDP + D-Tagatose 1,6-bisphosphate (R03237, EC 2.7.1.11). Catalysed by 6-phosphofructokinase 1: Memar_0927.
- D-Tagatose 6-phosphate <=> D-Tagatose 1,6-bisphosphate. UTP + D-Tagatose 6-phosphate <=> UDP + D-Tagatose 1,6-bisphosphate (R03238, EC 2.7.1.11). Catalysed by 6-phosphofructokinase 1: Memar_0927.
- D-Tagatose 6-phosphate <=> D-Tagatose 1,6-bisphosphate. ITP + D-Tagatose 6-phosphate <=> IDP + D-Tagatose 1,6-bisphosphate (R03239, EC 2.7.1.11). Catalysed by 6-phosphofructokinase 1: Memar_0927.
- alpha-D-Glucose <=> alpha-D-Glucose 6-phosphate. ATP + alpha-D-Glucose <=> ADP + alpha-D-Glucose 6-phosphate (R01786, EC 2.7.1.2). Catalysed by glucokinase: Memar_2487.
- D-Glucose 1-phosphate <=> alpha-D-Glucose 6-phosphate (R00959, EC 5.4.2.2). Catalysed by phosphomannomutase / phosphoglucomutase: Memar_0755.

## Compounds on the reference map, across all species
UDP-glucose; D-Glucose; UDP-alpha-D-galactose; D-Fructose 6-phosphate; Sucrose; D-Fructose; D-Glucose 1-phosphate; Glycerone phosphate; Glycerol; D-Glyceraldehyde 3-phosphate; D-Galactose; myo-Inositol; D-Mannose; Lactose; alpha-D-Glucose; alpha-D-Galactose 1-phosphate; Raffinose; D-Glyceraldehyde; alpha-D-Glucose 6-phosphate; D-Sorbitol; D-Tagatose; D-Galactonate; alpha-D-Galactose; D-Tagatose 6-phosphate; D-Galactose 6-phosphate; N-Acetyl-D-galactosamine; 2-Dehydro-3-deoxy-D-galactonate; alpha-D-Galactosyl-(1->3)-1D-myo-inositol; 2-Dehydro-3-deoxy-6-phospho-D-galactonate; Stachyose; Galactitol; D-Galactosamine; D-Galactono-1,5-lactone; D-Galactono-1,4-lactone; UDP-alpha-D-galactofuranose; D-Tagatose 1,6-bisphosphate; Lactose 6'-phosphate; Melibiitol; Epimelibiose; 3-beta-D-Galactosyl-sn-glycerol; Melibiose; D-Gal alpha 1->6D-Gal alpha 1->6D-Glucose; Galactan; Galactitol 1-phosphate; N-Acetyl-D-galactosamine 6-phosphate; D-Galactosamine 6-phosphate

## Related pathways
- Glycolysis / Gluconeogenesis; Pentose phosphate pathway; Pentose and glucuronate interconversions; Fructose and mannose metabolism; Amino sugar and nucleotide sugar metabolism
